Pathway: Naphthalene degradation - Kerstersia gyiorum
KEGG pathway kgy00626
Organism: Kerstersia gyiorum (Prokaryotes > Bacteria > Betaproteobacteria > Kerstersia)
Projected from a reference pathway through KEGG orthologs, so not all of it need apply to this organism.
Class: Metabolism > Xenobiotics biodegradation and metabolism

Reactions
  1-Hydroxymethylnaphthalene => 1-Naphthaldehyde. 1-Hydroxymethylnaphthalene + NAD+ <=> 1-Naphthaldehyde + NADH + H+ (R06917, EC 1.1.1.1). Catalysed by S-(hydroxymethyl)glutathione dehydrogenase / alcohol dehydrogenase: EHF36_02190; alcohol dehydrogenase, propanol-preferring: adhP (EHF36_05830).
  (2-Naphthyl)methanol => 2-Naphthaldehyde. (2-Naphthyl)methanol + NAD+ <=> 2-Naphthaldehyde + NADH + H+ (R06927, EC 1.1.1.1). Catalysed by S-(hydroxymethyl)glutathione dehydrogenase / alcohol dehydrogenase: EHF36_02190; alcohol dehydrogenase, propanol-preferring: adhP.
